A KEGG organism pathway
Organism: Pseudomonas fulva (Prokaryotes > Bacteria > other Gammaproteobacteria > Pseudomonas)
Genes are placed on KEGG's reference pathway by orthology. The organism may not use every step.

Interactions and regulation (reference wiring, genes placed by orthology):
- Psefu_1100 [oprD]/Psefu_2221 [oprD] activates beta-Lactam antibiotics.
- beta-Lactam antibiotics inhibits Psefu_0421 [mrcA], Psefu_3626 [mrdA], Psefu_3571 [ftsI] and the complex of Psefu_0896 [acrB] + Psefu_0895 [acrA] + Psefu_4160 [tolC]/Psefu_0897 [oprM].
- beta-Lactam antibiotics indirectly activates Psefu_3544 [ampG].
- Psefu_3544 [ampG] indirectly activates Psefu_2909 [nagZ].
- Psefu_0851 [nalD] represses expression of Psefu_0895 [acrA], Psefu_0896 [acrB] and Psefu_0897 [oprM].
- Psefu_2445 [ampC] inhibits beta-Lactam antibiotics.

Genes:
- Psefu_1100: outer membrane porin [K18093; EC 3.4.21.-]
- Psefu_2221: outer membrane porin [K18093; EC 3.4.21.-]
- Psefu_3544: AmpG-related permease [K08218]
- Psefu_2909: glycoside hydrolase family 3 domain protein [K01207; EC 3.2.1.52]
- Psefu_2445: Beta-lactamase [K01467; EC 3.5.2.6]
- Psefu_0851: transcriptional regulator, TetR family [K18135]
- Psefu_0895: efflux transporter, RND family, MFP subunit [K03585]
- Psefu_0896: transporter, hydrophobe/amphiphile efflux-1 (HAE1) family [K18138]
- Psefu_0897: RND efflux system, outer membrane lipoprotein, NodT family [K18139]
- Psefu_4160: type I secretion outer membrane protein, TolC family [K12340]
- Psefu_0421: penicillin-binding protein, 1A family [K05366; EC 2.4.99.28, 3.4.16.4]
- Psefu_3626: penicillin-binding protein 2 [K05515; EC 3.4.16.4]
- Psefu_3571: Peptidoglycan glycosyltransferase [K03587; EC 3.4.16.4]

This pathway is beta-Lactam resistance - Pseudomonas fulva.
KEGG pathway pfv01501
Class: Human Diseases > Drug resistance: antimicrobial
